CMP-3-deoxy-D-manno-octulosonate biosynthesis in Gellertiella hungarica

Class: Nucleotide-sugar biosynthesis. Proteins placed by automatic annotation (unreviewed entries).

Sub-pathway: CMP-3-deoxy-D-manno-octulosonate from 3-deoxy-D-manno-octulosonate and CTP
Step 1 of 1: 3-deoxy-manno-octulosonate cytidylyltransferase (EC 2.7.7.38). Genes: kdsB (GGR23_003049, A0A7W6J8F5)
  3-deoxy-alpha-D-manno-oct-2-ulosonate + CTP = CMP-3-deoxy-beta-D-manno-octulosonate + diphosphate [RHEA:23448]
